A KEGG organism pathway
Organism: Ipomoea triloba (trilobed morning glory) (Eukaryotes > Plants > Eudicots > Morning-glory family)
Derived from the reference map by orthology, which does not show that the pathway is active here.

Genes:
* 116016673: ISWI chromatin-remodeling complex ATPase CHR11-like isoform X1 [K11654; EC 5.6.2.-]
* 116024234: ISWI chromatin-remodeling complex ATPase CHR11 [K11654; EC 5.6.2.-]
* 116024781: DNA polymerase epsilon subunit 3 [K02326; EC 2.7.7.7]
* 116030907: WD-40 repeat-containing protein MSI1-like [K10752]
* 116030944: WD-40 repeat-containing protein MSI1-like [K10752]
* 116030949: WD-40 repeat-containing protein MSI1-like [K10752]
* 116031016: WD-40 repeat-containing protein MSI1 [K10752]
* 116019013: WD-40 repeat-containing protein MSI4-like [K10752]
* 116032221: WD-40 repeat-containing protein MSI2-like [K10752]
* 116032986: WD-40 repeat-containing protein MSI1-like [K10752]
* 115997551: WD-40 repeat-containing protein MSI4-like [K10752]
* 116013789: WD-40 repeat-containing protein MSI4 [K10752]
* 116005202: uncharacterized protein LOC116005202 [K11643; EC 5.6.2.-]
* 116005512: CHD3-type chromatin-remodeling factor PICKLE [K11643; EC 5.6.2.-]
* 116025950: helicase protein MOM1-like isoform X1 [K11643; EC 5.6.2.-]
* 116016685: histone deacetylase 9 [K06067; EC 3.5.1.98]
* 116016786: histone deacetylase 19-like [K06067; EC 3.5.1.98]
* 115996695: histone deacetylase 6 [K06067; EC 3.5.1.98]
* 115999136: histone deacetylase 19-like [K06067; EC 3.5.1.98]
* 116029262: ATP-dependent helicase BRM isoform X1 [K11647; EC 5.6.2.-]
* 116028620: chromatin structure-remodeling complex protein BSH [K11648]
* 116002497: SWI/SNF complex subunit SWI3A [K11649]
* 116019707: SWI/SNF complex subunit SWI3C [K11649]
* 116023282: SWI/SNF complex subunit SWI3D [K11649]
* 116025850: SWI/SNF complex subunit SWI3B [K11649]
* 116011999: SWI/SNF complex component SNF12 homolog [K11650]
* 115998906: SWI/SNF complex component SNF12 homolog [K11650]
* 116013698: SWI/SNF complex component SNF12 homolog [K11650]
* 116011315: actin-related protein 4-like isoform X1 [K11340]
* 116014828: actin-related protein 4-like [K11340]
* 116018802: bromodomain-containing protein 9 [K22184]
* 116032504: bromodomain-containing protein 9 [K22184]
* 116006826: bromodomain testis-specific protein-like [K22184]
* 116022234: bromodomain-containing protein DDB_G0270170-like isoform X1 [K22184]
* 116006281: chromatin-remodeling ATPase INO80 [K11665; EC 5.6.2.-]
* 116020324: chromatin-remodeling complex subunit ies6 [K11667]
* 116003705: uncharacterized protein LOC116003705 [K11671]
* 116026350: ubiquitin carboxyl-terminal hydrolase 2 [K05610; EC 3.4.19.12]
* 115995635: ruvB-like protein 1 [K04499; EC 5.6.2.4]
* 116013458: ruvB-like 2 [K11338; EC 5.6.2.3]
* 116000360: ruvB-like 2 [K11338; EC 5.6.2.3]
* 116019996: actin-related protein 5 isoform X1 [K11672]
* 116002443: actin-related protein 9 [K11673]
* 116006970: protein PHOTOPERIOD-INDEPENDENT EARLY FLOWERING 1 isoform X1 [K11661; EC 5.6.2.-]
* 116004812: SWR1-complex protein 4-like isoform X1 [K11324]
* 116023157: SWR1-complex protein 4-like [K11324]
* 116013862: transcription initiation factor TFIID subunit 14b-like isoform X1 [K11341]
* 116000076: transcription initiation factor TFIID subunit 14b-like isoform X1 [K11341]
* 116028876: transcription initiation factor TFIID subunit 14b-like [K11341]
* 115998272: SWR1 complex subunit 2 isoform X1 [K11664]
* 116016939: probable histone H2A variant 1 [K11251]
* 116002471: probable histone H2AXb [K11251]
* 116003631: probable histone H2A.1 [K11251]
* 116004246: probable histone H2A.3 [K11251]
* 116019192: probable histone H2A.1 [K11251]
* 116004920: probable histone H2A variant 1 [K11251]
* 116006290: histone H2A.1 [K11251]
* 116021975: probable histone H2A.2 [K11251]
* 116025721: histone H2AX-like [K11251]
* 116025728: probable histone H2A.3 [K11251]
* 116000523: probable histone H2A variant 3 [K11251]
* 116001593: probable histone H2A variant 3 [K11251]
* 116002083: histone H2AX [K11251]
* 116003046: histone H2AX-like [K11251]
* 116016346: histone H2AX-like [K11251]
* 116028997: histone H2AX-like [K11251]
* 116014144: actin-related protein 6 [K11662]
* 116005246: SWR1 complex subunit 6 [K11663]
* 115999300: SWR1 complex subunit 6-like [K11663]
* 116011809: transformation/transcription domain-associated protein-like [K08874]
* 116014467: protein MRG1 [K11339]
* 116022599: protein MRG1-like isoform X1 [K11339]
* 116022498: uncharacterized protein LOC116022498 [K11322]
* 116027317: uncharacterized protein LOC116027317 isoform X1 [K11322]
* 116003741: chromatin modification-related protein MEAF6-like [K11344]
* 116015589: chromatin modification-related protein MEAF6-like [K11344]

Name of this pathway: ATP-dependent chromatin remodeling - Ipomoea triloba (trilobed morning glory)
KEGG pathway itr03082
Class: Genetic Information Processing > Chromosome
